Organism: Beta vulgaris
Source: MapMan bin assignment (PLAZA 5.0)

L-lactate dehydrogenase (1):
EL10Ac5g13048

MapMan bin: Carbohydrate metabolism > fermentation > lactic acid fermentation
Identifier: 3.11.2
Parent bin: Carbohydrate metabolism > fermentation
Child terms with annotated genes: Carbohydrate metabolism > fermentation > lactic acid fermentation > L-lactate dehydrogenase (1)
